Organism: Panicum virgatum
Source: SwitchgrassCyc enzyme list, placed on PMN pathways by enzyme name (computationally predicted pathway/genome database)

Steps:
1. 2 ATP + hydrogen carbonate + ammonium => 2 ADP + phosphate + carbamoyl phosphate + 2 H+ (EC 6.3.4.16)
   enzyme: ammonia-dependent carbamoyl-phosphate synthase, encoded by Pavir.1NG452100, Pavir.5NG362200, Pavir.9KG511226, Pavir.1KG470600, Pavir.5KG442000, Pavir.5KG342400
2. L-ornithine + carbamoyl phosphate <=> H+ + L-citrulline + phosphate (EC 2.1.3.3)
   enzyme: ornithine carbamoyltransferase, encoded by Pavir.1NG445600, Pavir.1KG468100
   follows step 5
3. L-aspartate + L-citrulline + ATP => H+ + L-arginino-succinate + diphosphate + AMP (EC 6.3.4.5)
   enzyme: argininosuccinate synthase, encoded by Pavir.3NG056900, Pavir.3KG070500
4. L-arginino-succinate => L-arginine + fumarate (EC 4.3.2.1)
   enzyme: argininosuccinate lyase, encoded by Pavir.9NG677314, Pavir.2KG363415, Pavir.9KG087700, Pavir.9KG465900, Pavir.2NG479900, Pavir.9NG677514
5. H2O + L-arginine => urea + L-ornithine (EC 3.5.3.1)
   enzyme: arginase, encoded by Pavir.7KG091362, Pavir.9KG184800, Pavir.7NG077656, Pavir.7NG333700

Genes (20): Pavir.1NG452100, Pavir.5NG362200, Pavir.9KG511226, Pavir.1KG470600, Pavir.5KG442000, Pavir.5KG342400, Pavir.1NG445600, Pavir.1KG468100, Pavir.3NG056900, Pavir.3KG070500, Pavir.9NG677314, Pavir.2KG363415, Pavir.9KG087700, Pavir.9KG465900, Pavir.2NG479900, Pavir.9NG677514, Pavir.7KG091362, Pavir.9KG184800, Pavir.7NG077656, Pavir.7NG333700

The pathway described above is: urea cycle

Identifier: PWY-4984
Synonyms: Krebs ornithine cycle; Krebs-Henseleit cycle
Pathway class: Nitrogen Compound Metabolism
Evidence in the reference record: computational

Summary (from the reference record of this pathway):
General background: L-arginine is an essential protein amino acid which is involved in a variety of vital cellular and developmental functions and is metabolized in several pathways, e.g. in the urea cycle (this pathway). Arginine contributes to the biosynthesis of polyamines (compare superpathway of polyamine biosynthesis), represents a storage and transport form of nitrogen and is a precursor for the formation of the signaling molecule nitric oxide (NO) (see citrulline-nitric oxide cycle) [PMID 13958361]. It has been shown that in plants arginine embodies the highest amount of free amino acid nitrogen which can reach up to 50% in developing seedlings [PMID 16666818]. In this cycle urea is formed from two amino groups stemming from arginine and ammonia. In comparison to ammonia urea is a rather nontoxic compound and may serve as storage compound for recyclable nitrogen. About the pathway: Most but not all enzymes involved in the urea cycle have been characterized in plants. While information about argininosuccinate synthase and carbamoyl phosphate synthase (ammonia) remains sparse the three residual enzymes, ornithine carbamoyltransferase, argininosuccinate lyase and arginase have been distinguished in Arabidopsis thaliana. The cDNA encoding for ornithine carbamoyltransferase (OTC) catalyzing the formation of citrulline has been identified from a T-DNA-tagged mutant [PMID 10561504] and the argininosuccinate lyase, the enzyme that reversibly converts argininosuccinate to arginine and fumarate has been partially purified from Arabidopsis [PMID 17651442]. The last step in the pathway the hydrolyzation of arginine to form ornithine under the liberation of urea is catalyzed by arginase. The enzymatic activity has bee confirmed by functional complementation of an arginase-deficient yeast mutant [PMID 7770544]. Arginase has been localized to mitochondria in soybean [PMID 10787060] which is also expected to be the case for other plants. Therefore arginine must enter the mitochondrion for further metabolization (e.g. arginase), and the resulting ornithine is exported from this organelle indicating the existence of amino acid transporters involved in the pathway. Recently mitochondrial transporters specific for arginine have been found and characterized in Arabidopsis supporting the current view of the pathway [PMID 16730327].
